(R)-pantothenate biosynthesis in Micromonospora craniellae

Class: Cofactor biosynthesis. Proteins placed by automatic annotation (unreviewed entries).

Sub-pathway: (R)-pantoate from 3-methyl-2-oxobutanoate
Step 1 of 2: 3-methyl-2-oxobutanoate hydroxymethyltransferase (EC 2.1.2.11). Genes: panB (D0Q02_13675, A0A372FZK6)
  (6R)-5,10-methylene-5,6,7,8-tetrahydrofolate + 3-methyl-2-oxobutanoate + H2O = 2-dehydropantoate + (6S)-5,6,7,8-tetrahydrofolate [RHEA:11824]

Sub-pathway: beta-alanine from L-aspartate
Step 1 of 1: aspartate 1-decarboxylase (EC 4.1.1.11). Genes: panD (D0Q02_26145, A0A372FT79), panD (D0Q02_08280, A0A372G254)
  L-aspartate + H(+) = beta-alanine + CO2 [RHEA:19497]

Sub-pathway: (R)-pantothenate from (R)-pantoate and beta-alanine
Step 1 of 1: pantoate--beta-alanine ligase (AMP-forming) (EC 6.3.2.1). Genes: panC (D0Q02_08275, A0A372G342)
  (R)-pantoate + beta-alanine + ATP = (R)-pantothenate + AMP + diphosphate + H(+) [RHEA:10912]
